Phenylacetate degradation in Jhaorihella thermophila

Class: Aromatic compound metabolism. Proteins placed by automatic annotation (unreviewed entries).

Member: phenylacetate--CoA ligase (EC 6.2.1.30). Genes: SAMN05421751_11122 (A0A1H5XGS5)
  2-phenylacetate + ATP + CoA = phenylacetyl-CoA + AMP + diphosphate [RHEA:20956]
